# succinyl-CoA:3-oxoacid transferase deficiency pathway

Organism: Canis lupus familiaris
Source: Rat Genome Database Pathway Ontology annotations
Evidence codes: ISO sequence orthology

An acidosis caused by alteration in the ketone bodies metabolic pathway due to defects in the 3-oxoacid CoA transferase 1 enzyme.

Genes annotated directly: ISO from SMPDB (5):
- ACAT1 (acetyl-CoA acetyltransferase 1)
- BDH1 (3-hydroxybutyrate dehydrogenase 1)
- HMGCL (3-hydroxy-3-methylglutaryl-CoA lyase)
- HMGCS2 (3-hydroxy-3-methylglutaryl-CoA synthase 2)
- OXCT1 (3-oxoacid CoA-transferase 1)

Identifier: PW:0002549
Synonyms: ketoacidosis due to SCOT deficiency pathway; SCOT deficiency pathway; succinyl-CoA:acetoacetate transferase deficiency pathway
Parent terms: is a acidosis pathway
